IMP biosynthesis via de novo pathway in Desulforhopalus singaporensis

Class: Purine metabolism. Proteins placed by automatic annotation (unreviewed entries).

Sub-pathway: 5-amino-1-(5-phospho-D-ribosyl)imidazole-4-carboxamide from 5-amino-1-(5-phospho-D-ribosyl)imidazole-4-carboxylate
Step 1 of 2: phosphoribosylaminoimidazolesuccinocarboxamide synthase (EC 6.3.2.6). Genes: purC (SAMN05660330_01606, A0A1H0PD80)
  5-amino-1-(5-phospho-D-ribosyl)imidazole-4-carboxylate + L-aspartate + ATP = (2S)-2-[5-amino-1-(5-phospho-beta-D-ribosyl)imidazole-4-carboxamido]succinate + ADP + phosphate + 2 H(+) [RHEA:22628]
Step 2 of 2: adenylosuccinate lyase (EC 4.3.2.2). Genes: SAMN05660330_01981 (A0A1H0QK99)
  N(6)-(1,2-dicarboxyethyl)-AMP = fumarate + AMP [RHEA:16853]
  (2S)-2-[5-amino-1-(5-phospho-beta-D-ribosyl)imidazole-4-carboxamido]succinate = 5-amino-1-(5-phospho-beta-D-ribosyl)imidazole-4-carboxamide + fumarate [RHEA:23920]

Sub-pathway: N(1)-(5-phospho-D-ribosyl)glycinamide from 5-phospho-alpha-D-ribose 1-diphosphate
Step 1 of 2: amidophosphoribosyltransferase (EC 2.4.2.14). Genes: purF (SAMN05660330_02579, A0A1H0S801)
  5-phospho-beta-D-ribosylamine + L-glutamate + diphosphate = 5-phospho-alpha-D-ribose 1-diphosphate + L-glutamine + H2O [RHEA:14905]
Step 2 of 2: phosphoribosylamine--glycine ligase (EC 6.3.4.13); 5-(carboxyamino)imidazole ribonucleotide mutase (EC 5.4.99.18). Genes: purD (SAMN05660330_01798, A0A1H0PWZ3)
  5-phospho-beta-D-ribosylamine + glycine + ATP = N(1)-(5-phospho-beta-D-ribosyl)glycinamide + ADP + phosphate + H(+) [RHEA:17453]
  5-carboxyamino-1-(5-phospho-D-ribosyl)imidazole + H(+) = 5-amino-1-(5-phospho-D-ribosyl)imidazole-4-carboxylate [RHEA:13193]

Sub-pathway: N(2)-formyl-N(1)-(5-phospho-D-ribosyl)glycinamide from N(1)-(5-phospho-D-ribosyl)glycinamide (10-formyl THF route)
Step 1 of 1: phosphoribosylglycinamide formyltransferase 1 (EC 2.1.2.2). Genes: SAMN05660330_03400 (A0A1H0U685)
  N(1)-(5-phospho-beta-D-ribosyl)glycinamide + (6R)-10-formyltetrahydrofolate = N(2)-formyl-N(1)-(5-phospho-beta-D-ribosyl)glycinamide + (6S)-5,6,7,8-tetrahydrofolate + H(+) [RHEA:15053]

Sub-pathway: 5-amino-1-(5-phospho-D-ribosyl)imidazole from N(2)-formyl-N(1)-(5-phospho-D-ribosyl)glycinamide
Step 1 of 2: phosphoribosylformylglycinamidine synthase (EC 6.3.5.3). Genes: purL (SAMN05660330_02337, A0A1H0RJX0)
  N(2)-formyl-N(1)-(5-phospho-beta-D-ribosyl)glycinamide + L-glutamine + ATP + H2O = 2-formamido-N(1)-(5-O-phospho-beta-D-ribosyl)acetamidine + L-glutamate + ADP + phosphate + H(+) [RHEA:17129]
Step 2 of 2: phosphoribosylformylglycinamidine cyclo-ligase (EC 6.3.3.1). Genes: purM (SAMN05660330_01771, A0A1H0PUG8)
  2-formamido-N(1)-(5-O-phospho-beta-D-ribosyl)acetamidine + ATP = 5-amino-1-(5-phospho-beta-D-ribosyl)imidazole + ADP + phosphate + H(+) [RHEA:23032]
